EMBL GEMs Myxococcus xanthus DK 1622: Tyrosine metabolism
Organism: Myxococcus xanthus DK 1622
6 reactions and 4 genes.
The model file names no subsystems; reactions are grouped by the subsystem or pathway that their identifiers have in BiGG, VMH, KEGG or MetaCyc, so a group may be only a fragment of its pathway.

1. 4 Hydroxyphenylpyruvateoxygen oxidoreductase, EC 1.13.11.27
   3-(4-Hydroxyphenyl)pyruvate + O2 => CO2 + Homogentisate  (cytosol)
   Genes: hppD

2. Homogentisateoxygen 1 2 oxidoreductase  decyclizing, EC 1.13.11.5
   O2 + Homogentisate => H+ + 4 Maleylacetoacetate  (cytosol)
   Genes: hmgA

3. Maleylacetoacetate isomerase, EC 5.2.1.2
   4 Maleylacetoacetate => 4 Fumarylacetoacetate  (cytosol)
   Genes: maiA

4. Fumarylacetoacetase, EC 3.7.1.2
   H2O + 4 Fumarylacetoacetate => Acetoacetate + Fumarate + H+  (cytosol)

5. 5 carboxymethyl 2 hydroxymuconate delta isomerase, EC 5.3.3.10
   5-Carboxymethyl-2-hydroxymuconate => 5-Carboxy-2-oxohept-3-enedioate  (cytosol)

6. 2-hydroxyhepta-2,4-diene-1,7-dioate isomerase
   2-Hydroxyhepta-2-4-dienedioate <=> 2-Oxohept-3-ene-1,7-dioate  (cytosol)
   Genes: MXAN_RS28735

Genes: hppD, hmgA, MXAN_RS28735, maiA